One subsystem of Gemmobacter-aquarius (paromita98/RECONSTRUCTION-OF-GENOME-SCALE-METABOLIC-MODEL), a genome-scale metabolic model of Paragemmobacter aquarius: 12 reactions and 2 genes.

1. rxn03391, EC 2.1.1.201
   S-Adenosyl-L-methionine + 2-Hexaprenyl-6-methoxy-1,4-benzoquinone => H+ + S-Adenosyl-homocysteine + 2-Hexaprenyl-3-methyl-6-methoxy-1,4-benzoquinone  (cytosol)
   Genes: NZ_CP028918_1_3691694_3690951

2. S-adenosyl-L-methionine:3-(all-trans-octaprenyl)benzene-1,2-diol 2-O-methyltransferase, EC 2.1.1.222
   S-Adenosyl-L-methionine + 2-Octaprenyl-6-hydroxyphenol <=> H+ + S-Adenosyl-homocysteine + 2-Octaprenyl-6-methoxyphenol  (cytosol)
   Genes: NZ_CP028918_1_3451282_3451992

3. S-adenosyl-L-methionine:2-nonaprenyl-3-methyl-5-hydroxy-6-methoxy-1,4-benzoquinone 3-O-methyltransferase, EC 2.1.1.64
   S-Adenosyl-L-methionine + 3-Demethylubiquinone-9 <=> S-Adenosyl-homocysteine + Ubiquinone-9  (cytosol)
   Genes: NZ_CP028918_1_3451282_3451992

4. 5-demethylubiquinone-8 methyltransferase, EC 2.1.1.64
   S-Adenosyl-L-methionine + 2-Octaprenyl-3-methyl-5-hydroxy-6-methoxy-1,4-benzoquinol <=> H+ + S-Adenosyl-homocysteine + Ubiquinol-8  (cytosol)
   Genes: NZ_CP028918_1_3451282_3451992

5. 3-demethylubiquinone-9 3-o-methyltransferase, EC 2.1.1.64
   S-Adenosyl-L-methionine + 2-Octaprenyl-3-methyl-5-hydroxy-6-methoxy-1,4-benzoquinone <=> H+ + S-Adenosyl-homocysteine + Ubiquinone-8  (cytosol)
   Genes: NZ_CP028918_1_3451282_3451992

6. S-adenosyl-L-methionine:3-polyprenylcatechol 1-O-methyltransferase, EC 2.1.1.222
   S-Adenosyl-L-methionine + 3-Polyprenylcatechol <=> H+ + S-Adenosyl-homocysteine + 2-Polyprenyl-6-methoxyphenol  (cytosol)
   Genes: NZ_CP028918_1_3451282_3451992

7. R08781, EC 2.1.1.64
   S-Adenosyl-L-methionine + 2-Polyprenyl-3-methyl-5-hydroxy-6-methoxy-1,4-benzoquinone <=> H+ + S-Adenosyl-homocysteine + Q  (cytosol)
   Genes: NZ_CP028918_1_3451282_3451992

8. rxn03397_c0, EC 2.1.1.201
   S-Adenosyl-L-methionine + 2-Octaprenyl-6-methoxy-1,4-benzoquinone => H+ + S-Adenosyl-homocysteine + 2-Octaprenyl-3-methyl-6-methoxy-1,4-benzoquinone  (cytosol)
   Genes: NZ_CP028918_1_3691694_3690951

9. rxn03894, EC 2.5.1.39
   4-Hydroxybenzoate + all-trans-Hexaprenyl diphosphate => PPi + H+ + 3-Hexaprenyl-4-hydroxybenzoate  (cytosol)

10. solanesyl-diphosphate:4-hydroxybenzoate nonaprenyltransferase, EC 2.5.1.39
   4-Hydroxybenzoate + Solanesyl diphosphate => PPi + H+ + Nonaprenyl-4-hydroxybenzoate  (cytosol)

11. 2-Octaprenyl-6-methoxy-benzoquinol methylase, EC 2.1.1.201
   S-Adenosyl-L-methionine + 2-Octaprenyl-6-methoxy-1,4-benzoquinol => H+ + S-Adenosyl-homocysteine + 2-Octaprenyl3-methyl-6-methoxy- 1,4-benzoquinol  (cytosol)
   Genes: NZ_CP028918_1_3691694_3690951

12. R08774, EC 2.1.1.201
   S-Adenosyl-L-methionine + 2-Polyprenyl-6-methoxy-1,4-benzoquinone => H+ + S-Adenosyl-homocysteine + 2-Polyprenyl-3-methyl-6-methoxy-1,4-benzoquinone  (cytosol)
   Genes: NZ_CP028918_1_3691694_3690951

Subsystem: ubiquinol-10 biosynthesis (prokaryotic)